Organism: Cuscuta australis. Proteins placed by automatic annotation (unreviewed entries).

Sub-pathway: chorismate from D-erythrose 4-phosphate and phosphoenolpyruvate
Step 1 of 7: 3-deoxy-7-phosphoheptulonate synthase (EC 2.5.1.54). Genes: DM860_003133 (A0A328D3E6), DM860_011480 (A0A328DQG2), DM860_017084 (A0A328DSP0)
  D-erythrose 4-phosphate + phosphoenolpyruvate + H2O = 7-phospho-2-dehydro-3-deoxy-D-arabino-heptonate + phosphate [RHEA:14717]
Step 5 of 7: shikimate kinase (EC 2.7.1.71). Genes: DM860_014146 (A0A328DI98)
  shikimate + ATP = 3-phosphoshikimate + ADP + H(+) [RHEA:13121]
Step 6 of 7: 3-phosphoshikimate 1-carboxyvinyltransferase (EC 2.5.1.19). Genes: DM860_016654 (A0A328DPQ3)
  3-phosphoshikimate + phosphoenolpyruvate = 5-O-(1-carboxyvinyl)-3-phosphoshikimate + phosphate [RHEA:21256]
Step 7 of 7: chorismate synthase (EC 4.2.3.5). Genes: DM860_014206 (A0A328DD58)
  5-O-(1-carboxyvinyl)-3-phosphoshikimate = chorismate + phosphate [RHEA:21020]

Not placed at a step:
Other members. Genes: DM860_002472 (A0A328CYY5), DM860_011910 (A0A328D8I7)

Pathway: chorismate biosynthesis (metabolic intermediate biosynthesis) in Cuscuta australis.
